Organism: Lachnoclostridium phytofermentans ISDg, genome GCF_000018685.1 (Clostridia); 5 of 8 orthologous groups of one pathway present.

- Pgl, 6-phosphogluconolactonase (COG0363; EC 3.1.1.31): CPHY_RS07920 (WP_012199549.1, 251 aa), CPHY_RS18570 (WP_012201579.1, 236 aa)
  6-phospho-D-glucono-1,5-lactone + H2O = 6-phospho-D-gluconate + H(+)
- Rpe, Ribulose-5-phosphate 3-epimerase (COG0036; EC 5.1.3.1): CPHY_RS12820 (WP_012200498.1, 220 aa)
  D-ribulose 5-phosphate = D-xylulose 5-phosphate
- RpiB, Ribose 5-phosphate isomerase B (COG0698; EC 5.3.1.6): CPHY_RS02695 (WP_012198522.1, 211 aa), CPHY_RS12330 (WP_012200402.1, 213 aa), CPHY_RS19395 (WP_012201740.1, 142 aa)
  aldehydo-D-ribose 5-phosphate = D-ribulose 5-phosphate
- TktA, Transketolase (COG0021; EC 2.2.1.1): CPHY_RS00130 (WP_012198048.1, 660 aa)
  D-sedoheptulose 7-phosphate + D-glyceraldehyde 3-phosphate = aldehydo-D-ribose 5-phosphate + D-xylulose 5-phosphate
- TalB, Transaldolase (COG0176; EC 2.2.1.2): CPHY_RS00125 (WP_012198047.1, 217 aa)
  D-sedoheptulose 7-phosphate + D-glyceraldehyde 3-phosphate = D-erythrose 4-phosphate + beta-D-fructose 6-phosphate
Not found in this genome: Zwf (COG0364), Gnd (COG0362), RpiA (COG0120)

Pathway or system: Pentose phosphate pathway.
